Organism: Daucus carota
Source: MapMan bin assignment (PLAZA 5.0)

Genes assigned to this bin (1):
- DCAR_023873

MapMan bin: RNA processing > organelle machinery > pre-mRNA splicing > mitochondrial RNA splicing > splicing factor (RUG3)
Identifier: 16.11.4.2.2
Parent bin: RNA processing > organelle machinery > pre-mRNA splicing > mitochondrial RNA splicing
